Organism: Oryza barthii
Source: ObarthiiCyc enzyme list, placed on PMN pathways by enzyme name (computationally predicted pathway/genome database)

Steps:
1. umbelliferone + prenyl diphosphate => demethylsuberosin + diphosphate (EC 2.5.1.-)
   no enzyme is linked to this step in the database
   follows step 5
2. demethylsuberosin + dioxygen + NADPH => (+)-marmesin + NADP+ + H2O (EC 1.14.14.66)
   no enzyme is linked to this step in the database
3. (+)-marmesin + NADPH + dioxygen => psoralen + NADP+ + acetone + H2O (EC 1.14.14.141)
   enzyme: psoralen synthase, encoded by OBART06G10230, OBART05G22660, OBART02G06430
4. psoralen + NADPH + H2O => bergaptol + NADP+
   no enzyme is linked to this step in the database
5. bergaptol + S-adenosyl-L-methionine => bergapten + S-adenosyl-L-homocysteine (EC 2.1.1.69)
   no enzyme is linked to this step in the database

Genes (3): OBART06G10230, OBART05G22660, OBART02G06430

Pathway name: linear furanocoumarin biosynthesis

Identifier: PWY-5365
Pathway class: Coumarins Biosynthesis
Expected taxonomic range: Magnoliophyta
Evidence in the reference record: computational

Summary (from the reference record of this pathway):
Linear furanocoumarin biosynthesis is stimulated by fungal elicitors [PMID 6682038, 8062387] and stresses, such as wounding or acid fog, and serve to reinforce the cell wall. Biosynthesis of bergapten is the last fully elucidated step in this biosynthetic pathway. Further hydoxylated and methyl ester forms are known to be produced through a series of as yet unidentified reactions.
